Nitrogen metabolism - Litorivicinus lipolyticus
KEGG pathway llp00910
Organism: Litorivicinus lipolyticus (Prokaryotes > Bacteria > other Gammaproteobacteria > Litorivicinus)
Projected from a reference pathway through KEGG orthologs, so not all of it need apply to this organism.
Class: Metabolism > Energy metabolism

[Reactions]
Ammonia => L-Glutamine. ATP + L-Glutamate + Ammonia <=> ADP + Orthophosphate + L-Glutamine (R00253, EC 6.3.1.2). Catalysed by glutamine synthetase: GH975_11835.
L-Glutamate <=> Ammonia. L-Glutamate + NAD+ + H2O <=> 2-Oxoglutarate + Ammonia + NADH + H+ (R00243, EC 1.4.1.2). Catalysed by glutamate dehydrogenase: GH975_06985.
L-Glutamate <=> Ammonia. L-Glutamate + NADP+ + H2O <=> 2-Oxoglutarate + Ammonia + NADPH + H+ (R00248, EC 1.4.1.13). Catalysed by glutamate synthase (NADPH) large chain: gltB (GH975_01630); glutamate synthase (NADPH) small chain: GH975_01635.
L-Glutamine => L-Glutamate. 2 L-Glutamate + NADP+ <=> L-Glutamine + 2-Oxoglutarate + NADPH + H+ (R00114, EC 1.4.1.13). Catalysed by glutamate synthase (NADPH) large chain: gltB; glutamate synthase (NADPH) small chain: GH975_01635.
CO2 => HCO3-. HCO3- + H+ <=> CO2 + H2O (R10092, EC 4.2.1.1). Catalysed by carbonic anhydrase: GH975_07035.
2-Nitropropane => Nitrite. Ethylnitronate + Oxygen + Reduced FMN <=> Acetaldehyde + Nitrite + FMN + H2O (R00025, EC 1.13.12.16). Catalysed by nitronate monooxygenase: GH975_07140.
